Organism: Tateyamaria omphalii DOK1-4, genome GCF_001969365.1 (Alphaproteobacteria); 11 of 12 orthologous groups of one pathway present.

- MetL1, Aspartate kinase (COG0527; EC 2.7.2.4): BWR18_RS10425 (WP_076628045.1, 412 aa)
  L-aspartate + ATP = 4-phospho-L-aspartate + ADP
- Asd, Aspartate-semialdehyde dehydrogenase (COG0136; EC 1.2.1.11): BWR18_RS15925 (WP_076629419.1, 340 aa)
  L-aspartate 4-semialdehyde + phosphate + NADP(+) = 4-phospho-L-aspartate + NADPH + H(+)
- DapA, 4-hydroxy-tetrahydrodipicolinate synthase (COG0329; EC 4.3.3.7): BWR18_RS12000 (WP_076628520.1, 302 aa), BWR18_RS14700 (WP_076629213.1, 290 aa)
  L-aspartate 4-semialdehyde + pyruvate = (2S,4S)-4-hydroxy-2,3,4,5-tetrahydrodipicolinate + H2O + H(+)
- DapB, 4-hydroxy-tetrahydrodipicolinate reductase (COG0289; EC 1.17.1.8): BWR18_RS18045 (WP_076629799.1, 271 aa)
  (1) (S)-2,3,4,5-tetrahydrodipicolinate + NAD(+) + H2O = (2S,4S)-4-hydroxy-2,3,4,5-tetrahydrodipicolinate + NADH + H(+). (2) (S)-2,3,4,5-tetrahydrodipicolinate + NADP(+) + H2O = (2S,4S)-4-hydroxy-2,3,4,5-tetrahydrodipicolinate + NADPH + H(+)
- DapD, Tetrahydrodipicolinate N-succinyltransferase (COG2171; EC 2.3.1.117): BWR18_RS16210 (WP_076629483.1, 275 aa)
  (S)-2,3,4,5-tetrahydrodipicolinate + succinyl-CoA + H2O = (S)-2-succinylamino-6-oxoheptanedioate + CoA
- AbgB, N-acetyldiaminopimelate deacetylase (COG1473; EC 3.5.1.47): BWR18_RS06315 (WP_076627193.1, 387 aa), BWR18_RS08935 (WP_076627649.1, 388 aa), BWR18_RS08940 (WP_076627650.1, 388 aa)
  N-acetyl-(2S,6S)-2,6-diaminopimelate + H2O = (2S,6S)-2,6-diaminopimelate + acetate
- DapF, Diaminopimelate epimerase (COG0253; EC 5.1.1.7): BWR18_RS16065 (WP_076630368.1, 279 aa)
  (2S,6S)-2,6-diaminopimelate = meso-2,6-diaminopimelate
- LysA, Diaminopimelate decarboxylase (COG0019; EC 4.1.1.20): BWR18_RS00885 (WP_076626270.1, 421 aa)
  meso-2,6-diaminopimelate + H(+) = L-lysine + CO2
- ARO8, 2-aminoadipate aminotransferase (COG1167; EC 2.6.1.39): BWR18_RS07970 (WP_076627482.1, 471 aa), BWR18_RS14655 (WP_076629205.1, 485 aa)
  L-2-aminoadipate + 2-oxoglutarate = 2-oxoadipate + L-glutamate
- LysX, LysW-2-aminoadipate ligase (COG0189; EC 6.3.2.43): BWR18_RS00880 (WP_076626269.1, 395 aa), BWR18_RS12395 (WP_076628632.1, 301 aa), BWR18_RS18900 (WP_076629945.1, 311 aa), BWR18_RS20180 (WP_076630644.1, 277 aa)
  [amino-group carrier protein]-C-terminal-L-glutamate + L-2-aminoadipate + ATP = [amino-group carrier protein]-C-terminal-N-(1,4-dicarboxybutan-1-yl)-L-glutamine + ADP + phosphate + H(+)
- Saccharopine reductase, EC 1.5.1.10 (COG1748): BWR18_RS16050 (WP_083957738.1, 558 aa)
Not found in this genome: Lys2b (COG3320)

Pathway or system: Lysine biosynthesis.
